Peptidoglycan recycling in Kineococcus aurantiacus

Class: Cell wall biogenesis. Proteins placed by automatic annotation (unreviewed entries).

Member: anhydro-N-acetylmuramic acid kinase (EC 2.7.1.170). Genes: anmK (BJ968_004097, A0A7Y9DPX2)
  1,6-anhydro-N-acetyl-beta-muramate + ATP + H2O = N-acetyl-D-muramate 6-phosphate + ADP + H(+) [RHEA:24952]
